Organism: Vagococcus entomophilus. Proteins placed by automatic annotation (unreviewed entries).

Sub-pathway: S-methyl-5-thio-alpha-D-ribose 1-phosphate from S-methyl-5'-thioadenosine (hydrolase route)
Step 1 of 2: adenosylhomocysteine nucleosidase (EC 3.2.2.9); methylthioadenosine nucleosidase (EC 3.2.2.16). Genes: mtnN (CBF30_00505, A0A430AI45)
  S-methyl-5'-thioadenosine + H2O = 5-(methylsulfanyl)-D-ribose + adenine [RHEA:13617]
  S-adenosyl-L-homocysteine + H2O = S-(5-deoxy-D-ribos-5-yl)-L-homocysteine + adenine [RHEA:17805]
  5'-deoxyadenosine + H2O = 5-deoxy-D-ribose + adenine [RHEA:29859]

Pathway: L-methionine biosynthesis via salvage pathway (amino-acid biosynthesis) in Vagococcus entomophilus.
